LPS core biosynthesis in Diaphorobacter aerolatus

Class: Bacterial outer membrane biogenesis. Proteins placed by automatic annotation (unreviewed entries).

Member: lipid IVA 3-deoxy-D-manno-octulosonic acid transferase (EC 2.4.99.12). Genes: H9K75_03385 (A0A7H0GQ17)
  lipid IVA (E. coli) + CMP-3-deoxy-beta-D-manno-octulosonate = alpha-Kdo-(2->6)-lipid IVA (E. coli) + CMP + H(+) [RHEA:28066]
